One subsystem of 144184.3 (emmamglass/ProbioticsAndWomensHealth), a genome-scale metabolic model of Corynebacterium afermentans subsp. lipophilum: 5 reactions and 8 genes.
The model file names no subsystems; reactions are grouped by the subsystem or pathway that their identifiers have in BiGG, VMH, KEGG or MetaCyc, so a group may be only a fragment of its pathway.
Gene identifiers with a prefix, such as aos:AXE84_07825, appear to be sequence matches in KEGG and can belong to other species.

- dTDP-4-oxo-L-rhamnose + NADPH + H+ ⇌ dTDP-rhamnose + NADP in the cytosol. Dtdp-4-Dehydrorhamnose Reductase (EC 1.1.1.133), encoded by aos:AXE84_07825.
- ATP + D-Glucose ⇌ ADP + H+ + D-glucose-6-phosphate in the cytosol. Hexokinase (EC 2.7.1.1, 2.7.1.2), encoded by ntr:B0W44_08980 or cuv:CUREI_08010.
- Inositol 3-phosphate + H2O → Phosphate + L-Inositol in the cytosol. Myo-Inositol-1(Or 4)-Monophosphatase (EC 3.1.3.25), encoded by cuv:CUREI_07710 or agg:C1N71_13580.
- Glucose-1-phosphate + TTP ⇌ PPi + dTDPglucose in the cytosol. Dttp:Alpha-D-Glucose-1-Phosphate Thymidylyltransferase (EC 2.7.7.24), encoded by cuv:CUREI_00875 or xyl:ET495_09035.
- dTDPglucose → dTDP-4-oxo-6-deoxy-D-glucose + H2O in the cytosol. Dtdp-Glucose 4,6-Dehydratase (EC 4.2.1.46), encoded by cuv:CUREI_00890.

Genes: aos:AXE84_07825, ntr:B0W44_08980, cuv:CUREI_08010, cuv:CUREI_07710, agg:C1N71_13580, cuv:CUREI_00890, cuv:CUREI_00875, xyl:ET495_09035

Subsystem: Streptomycin biosynthesis